Lipoprotein biosynthesis (N-acyl transfer) in Kineococcus rhizosphaerae

Class: Protein modification. Proteins placed by automatic annotation (unreviewed entries).

Member: apolipoprotein N-acyltransferase (EC 2.3.1.269). Genes: lnt (CLV37_101367, A0A2T0RAD8)
  N-terminal S-1,2-diacyl-sn-glyceryl-L-cysteinyl-[lipoprotein] + a glycerophospholipid = N-acyl-S-1,2-diacyl-sn-glyceryl-L-cysteinyl-[lipoprotein] + a 2-acyl-sn-glycero-3-phospholipid + H(+) [RHEA:48228]
